# Lysine biosynthesis - Legionella cardiaca
KEGG pathway lcad00300
Organism: Legionella cardiaca (Prokaryotes > Bacteria > other Gammaproteobacteria > Legionella)
Derived from the reference map by orthology, which does not show that the pathway is active here.
Only part of this genome's gene assignments is listed here.
Class: Metabolism > Amino acid metabolism

[Lysine biosynthesis, succinyl-DAP pathway, aspartate => lysine (module M00016, complete in this genome)]
1. L-Aspartate => 4-Phospho-L-aspartate. ATP + L-Aspartate <=> ADP + 4-Phospho-L-aspartate (R00480, EC 2.7.2.4). Catalysed by aspartate kinase: PXX05_02870; bifunctional diaminopimelate decarboxylase / aspartate kinase: PXX05_02740.
2. 4-Phospho-L-aspartate => L-Aspartate 4-semialdehyde. L-Aspartate 4-semialdehyde + Orthophosphate + NADP+ <=> 4-Phospho-L-aspartate + NADPH + H+ (R02291, EC 1.2.1.11). Catalysed by aspartate-semialdehyde dehydrogenase: PXX05_10330.
3. L-Aspartate 4-semialdehyde => (2S,4S)-4-Hydroxy-2,3,4,5-tetrahydrodipicolinate. L-Aspartate 4-semialdehyde + Pyruvate <=> (2S,4S)-4-Hydroxy-2,3,4,5-tetrahydrodipicolinate + H2O (R10147, EC 4.3.3.7). Catalysed by 4-hydroxy-tetrahydrodipicolinate synthase: dapA (PXX05_09340).
4. (2S,4S)-4-Hydroxy-2,3,4,5-tetrahydrodipicolinate => 2,3,4,5-Tetrahydrodipicolinate. 2,3,4,5-Tetrahydrodipicolinate + NAD+ + H2O <=> (2S,4S)-4-Hydroxy-2,3,4,5-tetrahydrodipicolinate + NADH + H+ (R04198, EC 1.17.1.8). Catalysed by 4-hydroxy-tetrahydrodipicolinate reductase: dapB (PXX05_12540). Alternatively: 2,3,4,5-Tetrahydrodipicolinate + NADP+ + H2O <=> (2S,4S)-4-Hydroxy-2,3,4,5-tetrahydrodipicolinate + NADPH + H+ (R04199, EC 1.17.1.8). Catalysed by 4-hydroxy-tetrahydrodipicolinate reductase: dapB.
5. 2,3,4,5-Tetrahydrodipicolinate => N-Succinyl-2-L-amino-6-oxoheptanedioate. Succinyl-CoA + 2,3,4,5-Tetrahydrodipicolinate + H2O <=> CoA + N-Succinyl-2-L-amino-6-oxoheptanedioate (R04365, EC 2.3.1.117). Catalysed by 2,3,4,5-tetrahydropyridine-2,6-dicarboxylate N-succinyltransferase: dapD (PXX05_03920).
6. N-Succinyl-2-L-amino-6-oxoheptanedioate <=> N-Succinyl-LL-2,6-diaminoheptanedioate. N-Succinyl-LL-2,6-diaminoheptanedioate + 2-Oxoglutarate <=> N-Succinyl-2-L-amino-6-oxoheptanedioate + L-Glutamate (R04475, EC 2.6.1.17). Catalysed by acetylornithine/N-succinyldiaminopimelate aminotransferase: PXX05_14125.
7. N-Succinyl-LL-2,6-diaminoheptanedioate => LL-2,6-Diaminoheptanedioate. N-Succinyl-LL-2,6-diaminoheptanedioate + H2O <=> Succinate + LL-2,6-Diaminoheptanedioate (R02734, EC 3.5.1.18). Catalysed by succinyl-diaminopimelate desuccinylase: dapE (PXX05_03915).
8. LL-2,6-Diaminoheptanedioate <=> meso-2,6-Diaminoheptanedioate (R02735, EC 5.1.1.7). Catalysed by diaminopimelate epimerase: dapF (PXX05_11775).
9. meso-2,6-Diaminoheptanedioate => L-Lysine. meso-2,6-Diaminoheptanedioate <=> L-Lysine + CO2 (R00451, EC 4.1.1.20). Catalysed by bifunctional diaminopimelate decarboxylase / aspartate kinase: PXX05_02740.

[Further reactions]
  meso-2,6-Diaminoheptanedioate => UDP-N-acetylmuramoyl-L-alanyl-gamma-D-glutamyl-meso-2,6-diaminopimelate. ATP + UDP-N-acetylmuramoyl-L-alanyl-D-glutamate + meso-2,6-Diaminoheptanedioate <=> ADP + Orthophosphate + UDP-N-acetylmuramoyl-L-alanyl-gamma-D-glutamyl-meso-2,6-diaminopimelate (R02788, EC 6.3.2.13). Catalysed by UDP-N-acetylmuramoyl-L-alanyl-D-glutamate--2,6-diaminopimelate ligase: PXX05_03285.
  UDP-N-acetylmuramoyl-L-alanyl-gamma-D-glutamyl-meso-2,6-diaminopimelate => UDP-N-acetylmuramoyl-L-alanyl-D-glutamyl-6-carboxy-L-lysyl-D-alanyl-D-alanine. ATP + UDP-N-acetylmuramoyl-L-alanyl-gamma-D-glutamyl-meso-2,6-diaminopimelate + D-Alanyl-D-alanine <=> ADP + Orthophosphate + UDP-N-acetylmuramoyl-L-alanyl-D-glutamyl-6-carboxy-L-lysyl-D-alanyl-D-alanine (R04617, EC 6.3.2.10). Catalysed by UDP-N-acetylmuramoyl-tripeptide--D-alanyl-D-alanine ligase: PXX05_00165.

[Modules complete in this genome]
  Lysine biosynthesis, succinyl-DAP pathway, aspartate => lysine (M00016)
